# Vesicle trafficking > multi-pathway trafficking regulation > target membrane fusion > regulation > regulatory protein (alpha-SNAP/SEC17)

Organism: Arabidopsis thaliana
Source: MapMan bin assignment (MapMan store resource 532)

Genes assigned to this bin (2):
- ALPHA-SNAP1 (alpha-soluble NSF attachment protein 1)
- ALPHA-SNAP2 (alpha-soluble NSF attachment protein 2)

Identifier: 22.5.3.2.5
Parent bin: Vesicle trafficking > multi-pathway trafficking regulation > target membrane fusion > regulation
